# Nucleotide excision repair - Micromonospora craniellae
KEGG pathway mcra03420
Organism: Micromonospora craniellae (Prokaryotes > Bacteria > Actinomycetota > Micromonospora)
Projected from a reference pathway through KEGG orthologs, so not all of it need apply to this organism.
Class: Genetic Information Processing > Replication and repair

[Genes]
* mfd (ID554_08420): transcription-repair coupling factor [K03723; EC 5.6.2.4]
* uvrA (ID554_24560): excinuclease ABC subunit UvrA [K03701]
* uvrB (ID554_24475): excinuclease ABC subunit UvrB [K03702]
* uvrC (ID554_24575): excinuclease ABC subunit UvrC [K03703]
* pcrA (ID554_19675): DNA helicase PcrA [K03657; EC 5.6.2.4]
* ID554_20030: ATP-dependent helicase [K03657; EC 5.6.2.4]
* ID554_20085: ATP-dependent DNA helicase UvrD2 [K03657; EC 5.6.2.4]
* polA (ID554_24435): DNA polymerase I [K02335; EC 2.7.7.7]
* ligA (ID554_05570): NAD-dependent DNA ligase LigA [K01972; EC 6.5.1.2]
* ID554_10620: DEAD/DEAH box helicase [K10843; EC 5.6.2.4]
